Organism: Oropetium thomaeum
Source: MapMan bin assignment (PLAZA 5.0)

Genes assigned to this bin (1):
- Ot_Chr4_g08007

MapMan bin: Carbohydrate metabolism > sucrose metabolism > biosynthesis > cytosolic phosphoglucomutase
Identifier: 3.1.2.5
Parent bin: Carbohydrate metabolism > sucrose metabolism > biosynthesis
